# Polyamine metabolism

Organism: Utricularia gibba
Source: MapMan bin assignment (PLAZA 5.0)

Polyamine metabolism > putrescine biosynthesis (4):
unitig_0.g48 unitig_0.g555 unitig_26.g9673 unitig_60.g25437

Polyamine metabolism > spermidine biosynthesis (8):
- unitig_46.g18815
- unitig_736.g22499
- unitig_22.g6538
- unitig_22.g6888
- unitig_8.g3170
- unitig_22.g6468
- unitig_8.g3213
- unitig_52.g17627

Polyamine metabolism > cadaverine biosynthesis (2):
unitig_578.g16395, unitig_578.g16396

Polyamine metabolism > polyamine conjugation (2):
unitig_578.g16737 unitig_749.g13572

Polyamine metabolism > polyamine degradation (5):
unitig_22.g5324, unitig_22.g5488, unitig_26.g8944, unitig_699.g19634, unitig_85.g27321

Identifier: 8
Child terms with annotated genes: Polyamine metabolism > putrescine biosynthesis (4); Polyamine metabolism > spermidine biosynthesis (8); Polyamine metabolism > cadaverine biosynthesis (2); Polyamine metabolism > polyamine conjugation (2); Polyamine metabolism > polyamine degradation (5)
